MapMan bin: Protein biosynthesis > ribosome biogenesis > large ribosomal subunit (LSU) > LSU processome > pre-60S ribosomal subunit nuclear export > ATP-dependent export factor (MDN1)
Species: Cucumis sativus
Database: MapMan bin assignment (MapMan store resource 536)
Identifier: 17.1.2.2.2.4
Parent bin: Protein biosynthesis > ribosome biogenesis > large ribosomal subunit (LSU) > LSU processome > pre-60S ribosomal subunit nuclear export

Genes assigned to this bin (1):
- csav3_7g034610
